Organism: Rattus norvegicus (translated from human by orthology)
Modification: phosphorylation
Evidence: text mining, prediction, high-throughput screens or automatic expansion of pathway diagrams; not curated as such by hand; the effect may be indirect

Proteins and sites reported downstream:
1. Acacb: Ser218 [REACH, Sparser; PMID 18845612]
2. ENSRNOP00000028595: Ser326 [Sparser; PMID 22875984]
3. Hspb1: Ser15 [REACH, Sparser; PMID 22357851, 24323422, 33557752]
4. Mtor: Ser2448 [Sparser; PMID 31819177]
5. Nos3: Ser1178 [RLIMS-P, Sparser; PMID 24740233, 24928905]
6. Oxtr: Ser261 [Sparser; PMID 35104164]
7. Yap1: Ser112 [REACH; PMID 32760212]; Ser127 [REACH; PMID 32760212]

Upstream protein: Prkd1
Protein name: Serine/threonine-protein kinase D1